Tricarboxylic acid cycle in Sphingomonas ginsenosidivorax

Class: Carbohydrate metabolism. Proteins placed by automatic annotation (unreviewed entries).

Sub-pathway: succinate from succinyl-CoA (ligase route)
Step 1 of 1: succinate--CoA ligase (ADP-forming) (EC 6.2.1.5); succinate--CoA ligase (GDP-forming) (EC 6.2.1.4). Genes: sucD (FSB78_01325, A0A5C6UC23)
  succinate + ATP + CoA = succinyl-CoA + ADP + phosphate [RHEA:17661]
  GTP + succinate + CoA = succinyl-CoA + GDP + phosphate [RHEA:22120]
Step 1 of 1: succinate--CoA ligase (ADP-forming) (EC 6.2.1.5); succinate--CoA ligase (GDP-forming) (EC 6.2.1.4); malate--CoA ligase (EC 6.2.1.9). Genes: sucC (FSB78_15985, A0A5C6UJ54)
  succinate + ATP + CoA = succinyl-CoA + ADP + phosphate [RHEA:17661]
  GTP + succinate + CoA = succinyl-CoA + GDP + phosphate [RHEA:22120]
  (S)-malate + ATP + CoA = (S)-malyl-CoA + ADP + phosphate [RHEA:26193]

Sub-pathway: fumarate from succinate (eukaryal route)
Step 1 of 1: succinate dehydrogenase (EC 1.3.5.1). Genes: FSB78_01285 (A0A5C6U9T0), FSB78_01300 (A0A5C6UCB3)
  a quinone + succinate = fumarate + a quinol [RHEA:40523]

Sub-pathway: (S)-malate from fumarate
Step 1 of 1: fumarate hydratase (EC 4.2.1.2). Genes: fumC (FSB78_13185, A0A5C6UGH1)
  (S)-malate = fumarate + H2O [RHEA:12460]

Sub-pathway: oxaloacetate from (S)-malate (quinone route)
Step 1 of 1: malate dehydrogenase (quinone) (EC 1.1.5.4). Genes: mqo (FSB78_06440, A0A5C6UJ07)
  (S)-malate + a quinone = a quinol + oxaloacetate [RHEA:46012]

Sub-pathway: isocitrate from oxaloacetate
Step 1 of 2: citrate synthase (unknown stereospecificity) (EC 2.3.3.16); citrate (Si)-synthase (EC 2.3.3.1). Genes: gltA (FSB78_03295, A0A5C6UBI3)
  oxaloacetate + acetyl-CoA + H2O = citrate + CoA + H(+) [RHEA:16845]
Step 2 of 2: aconitate hydratase (EC 4.2.1.3); 2-methylisocitrate dehydratase (EC 4.2.1.99). Genes: acnA (FSB78_01375, A0A5C6UC36)
  citrate = D-threo-isocitrate [RHEA:10336]
  (2S,3R)-3-hydroxybutane-1,2,3-tricarboxylate = 2-methyl-cis-aconitate + H2O [RHEA:17941]

Not placed at a step:
Other members. Genes: sdhD (FSB78_01280, A0A5C6UAB2)
